10-cis-heptadecenoyl-CoA degradation (yeast) in Penicillium vulpinum
Subsystem of Pvulpinum (Penicillium-GEMs), a genome-scale metabolic model of Penicillium vulpinum. It holds 4 reactions and 3 genes.
The model file names no subsystems; reactions are grouped by the subsystem or pathway that their identifiers have in BiGG, VMH, KEGG or MetaCyc, so a group may be only a fragment of its pathway.

reaction | equation | compartment | EC | gene rule | PMID
RXN-14776: no name ENZRXN-22011 | NADPH + H+ + 2-trans, 4-cis-undecadienoyl-CoA -> NADP+ + 3-trans-undecenoyl-CoA | CCO-CYTOSOL | - | PENSP8T00000010327 | -
RXN-14777: no name ENZRXN-22012 | 3-trans-undecenoyl-CoA -> 2-trans-undecenoyl-CoA | CCO-CYTOSOL | - | PENSP8T00000001479 | -
RXN-14778: no name ENZRXN-22013 | 2-trans-undecenoyl-CoA + H2O -> (3R)-hydroxy-undecanoyl-CoA | CCO-CYTOSOL | - | PENSP8T00000003130 | -
RXN-14772: no name ENZRXN-22007 | H2O + 6-cis, 2-trans-tridecadienoyl-CoA -> (3R)-hydroxy, 6-cis-tridecenoyl-CoA | CCO-CYTOSOL | - | PENSP8T00000003130 | -